Organism: Hydrogenobaculum sp. 3684, genome GCF_000213785.1 (Aquificota); 7 of 12 orthologous groups of one pathway present.

- ribA, GTP cyclohydrolase II (COG0807; EC 3.5.4.25): HYD3684_RS06685 (WP_015419906.1, 401 aa)
  GTP + 4 H2O = 2,5-diamino-6-hydroxy-4-(5-phosphoribosylamino)-pyrimidine + formate + 2 phosphate + 3 H(+)
- RibD1, Diaminohydroxyphosphoribosylaminopyrimidine deaminase (COG0117; EC 3.5.4.26): HYD3684_RS02475 (WP_015419114.1, 356 aa)
  2,5-diamino-6-hydroxy-4-(5-phosphoribosylamino)-pyrimidine + H2O + H(+) = 5-amino-6-(5-phospho-D-ribosylamino)uracil + NH4(+)
- RibD2, 5-amino-6-(5-phosphoribosylamino)uracil reductase (COG1985; EC 1.1.1.193): HYD3684_RS00355 (WP_015418719.1, 222 aa), HYD3684_RS02475 (WP_015419114.1, 356 aa)
  5-amino-6-(5-phospho-D-ribitylamino)uracil + NADP(+) = 5-amino-6-(5-phospho-D-ribosylamino)uracil + NADPH + H(+)
- RibB, 3,4-dihydroxy-2-butanone 4-phosphate synthase (COG0108; EC 4.1.99.12): HYD3684_RS06685 (WP_015419906.1, 401 aa)
  D-ribulose 5-phosphate = (2S)-2-hydroxy-3-oxobutyl phosphate + formate + H(+)
- RibE, 6,7-dimethyl-8-ribityllumazine synthase (COG0054; EC 2.5.1.78): HYD3684_RS02700 (WP_015419157.1, 151 aa)
  (2S)-2-hydroxy-3-oxobutyl phosphate + 5-amino-6-(D-ribitylamino)uracil = 6,7-dimethyl-8-(1-D-ribityl)lumazine + phosphate + 2 H2O + H(+)
- RibC, Riboflavin synthase (COG0307; EC 2.5.1.9): HYD3684_RS04230 (WP_015419442.1, 206 aa)
  2 6,7-dimethyl-8-(1-D-ribityl)lumazine + H(+) = 5-amino-6-(D-ribitylamino)uracil + riboflavin
- RibF1, FAD synthase (COG0196; EC 2.7.7.2): HYD3684_RS06345 (WP_015419848.1, 296 aa)
  FMN + ATP + H(+) = FAD + diphosphate
Not found in this genome: gch3 (COG2429), ArfB (COG1402), RibCA (COG1731), RifK (COG1339), RibL (COG0615)

Pathway or system: Riboflavin/FAD biosynthesis.
